A KEGG organism pathway
Organism: Miniopterus natalensis (Natal long-fingered bat) (Eukaryotes > Animals > Mammals > Chiroptera)
Derived from the reference map by orthology, which does not show that the pathway is active here.

Interactions and regulation (reference wiring, genes placed by orthology):
- COL1A1 group (COL1A1, COL1A2, COL2A1, COL4A3, COL4A4, COL4A5, COL4A6, COL4A1, COL4A2, COL6A3, COL6A2, COL6A1, COL6A5, COL6A6, COL9A1, COL9A3, COL9A2, 107546063 [COL6A]) activates the complex of ITGB1 + ITGA1.
- LAMC1 group (LAMC1, LAMB1, LAMA2, LAMA1, LAMA5, LAMA3, LAMA4, LAMB2, LAMB3, LAMB4, LAMC2, LAMC3, 107535922 [LAMA3_5], 107529447 [LAMB2]) activates the complex of ITGB1 + ITGA1.
- COL1A1 group activates the complex of ITGA2 + ITGB1.
- LAMC1 group activates the complex of ITGA2 + ITGB1.
- FN1 activates the complex of ITGA8 + ITGB1.
- VTN activates the complex of ITGA8 + ITGB1.
- TNC group (TNC, TNXB, TNN, TNR) activates the complex of ITGA8 + ITGB1.
- The complex of NPNT + FREM2/FREM1 + FRAS1 activates the complex of ITGA8 + ITGB1.
- VTN activates the complex of ITGAV + ITGB3.
- FN1 activates the complex of ITGAV + ITGB3.
- VWF activates the complex of ITGAV + ITGB3.
- SPP1 activates the complex of ITGAV + ITGB3.
- IBSP activates the complex of ITGAV + ITGB3.
- DMP1 activates the complex of ITGAV + ITGB3.
- MEPE activates the complex of ITGAV + ITGB3.
- COL1A1 group activates CD44.
- CD44 is linked to Hyaluronic acid via Hyaluronic acid.
- FN1 activates CD44.
- LAMC1 group activates CD44.
- COL1A1 group activates SDC1/SDC4.
- FN1 activates SDC1/SDC4.
- CHAD activates the complex of ITGA2 + ITGB1.
- LAMC1 group activates the complex of ITGA3 + ITGB1.
- RELN activates the complex of ITGA3 + ITGB1.
- THBS1 group (THBS1, THBS4, COMP, THBS2, THBS3) activates the complex of ITGA3 + ITGB1.
- COL1A1 group activates the complex of ITGA3 + ITGB1.
- TNC group activates ITGB1.
- SPP1 activates ITGB1.
- COL1A1 group activates ITGB1.
- LAMC1 group activates ITGB1.
- TNC group activates the complex of ITGAV + ITGB3.
- THBS1 group activates the complex of ITGAV + ITGB3.
- VTN activates the complex of ITGA2B + ITGB3.
- FN1 activates the complex of ITGA2B + ITGB3.
- VWF activates the complex of ITGA2B + ITGB3.
- THBS1 group activates the complex of ITGA2B + ITGB3.
- THBS1 group activates SDC1/SDC4.
- TNC group activates SDC1/SDC4.
- LAMC1 group activates SV2B/SV2C/SV2A.
- FN1 activates the complex of ITGA3 + ITGB1.
- FN1 activates the complex of ITGA4 + ITGB1.
- SPP1 activates the complex of ITGA4 + ITGB1.
- COL1A1 group activates the complex of ITGA10 + ITGB1.
- COL1A1 group activates the complex of ITGA11 + ITGB1.
- FN1 activates the complex of ITGAV + ITGB1.
- VTN activates the complex of ITGAV + ITGB5.
- IBSP activates the complex of ITGAV + ITGB5.
- SPP1 activates the complex of ITGAV + ITGB5.
- FN1 activates the complex of ITGB6 + ITGAV.
- THBS1 group activates CD36.
- VWF activates the complex of 107543949 [GP9] + GP1BA + GP5.
- COL1A1 group activates GP6.
- FN1 activates the complex of ITGA5 + ITGB1.
- LAMC1 group activates the complex of ITGA6 + ITGB1.
- SPP1 activates the complex of ITGAV + ITGB1.
- VTN activates the complex of ITGAV + ITGB1.
- DSPP activates the complex of ITGAV + ITGB1.
- TNC group activates the complex of ITGB6 + ITGAV.
- COL1A1 group activates the complex of ITGB8 + ITGAV.
- FN1 activates the complex of ITGB8 + ITGAV.
- LAMC1 group activates the complex of ITGB8 + ITGAV.
- DSPP activates the complex of ITGB6 + ITGAV.
- LAMC1 group activates DAG1.
- AGRN activates DAG1.
- HSPG2 activates DAG1.
- THBS1 group activates CD47.
- LAMC1 group activates the complex of ITGA7 + ITGB1.
- FN1 activates the complex of ITGA4 + ITGB7.
- VTN activates the complex of ITGB8 + ITGAV.
- LAMC1 group activates the complex of ITGB4 + ITGA6.
- HMMR is linked to Hyaluronic acid via Hyaluronic acid.

Genes:
- VWF (107544091): von Willebrand factor [K03900]
- THBS4 (107535067): thrombospondin-4 [K04659]
- COMP (107535388): cartilage oligomeric matrix protein [K04659]
- THBS2 (107537025): thrombospondin-2 [K04659]
- THBS3 (107543851): thrombospondin-3 isoform X1 [K04659]
- LAMC1 (107546271): laminin subunit gamma-1 [K05635]
- LAMB1 (107526620): laminin subunit beta-1 isoform X1 [K05636]
- LAMA2 (107530937): laminin subunit alpha-2 [K05637]
- LAMA1 (107535878): laminin subunit alpha-1 [K05637]
- FN1 (107524737): fibronectin isoform X1 [K05717]
- ITGB1 (107525073): integrin beta-1 [K05719]
- COL1A1 (107539184): collagen alpha-1(I) chain [K06236]
- COL1A2 (107541704): collagen alpha-2(I) chain [K06236]
- COL4A3 (107525529): collagen alpha-3(IV) chain [K06237]
- COL4A4 (107525530): collagen alpha-4(IV) chain [K06237]
- COL4A5 (107526032): collagen alpha-5(IV) chain isoform X1 [K06237]
- COL4A6 (107526046): collagen alpha-6(IV) chain [K06237]
- COL4A1 (107530382): collagen alpha-1(IV) chain [K06237]
- COL4A2 (107530384): collagen alpha-2(IV) chain [K06237]
- COL6A3 (107530028): collagen alpha-3(VI) chain isoform X1 [K06238]
- COL6A2 (107536231): collagen alpha-2(VI) chain isoform X1 [K06238]
- COL6A1 (107536232): collagen alpha-1(VI) chain [K06238]
- COL6A5 (107546062): collagen alpha-5(VI) chain [K06238]
- 107546063: collagen alpha-4(VI) chain-like [K06238]
- COL6A6 (107546119): collagen alpha-6(VI) chain [K06238]
- LAMA5 (107529572): laminin subunit alpha-5 [K06240]
- LAMA3 (107535921): laminin, alpha 3/5 [K06240]
- 107535922: laminin, alpha 3/5 [K06240]
- LAMA4 (107540693): laminin subunit alpha-4 isoform X1 [K06241]
- LAMB2 (107529446): laminin subunit beta-2 isoform X1 [K06243]
- 107529447: laminin, beta 2 [K06243]
- LAMB3 (107532931): laminin subunit beta-3 [K06244]
- LAMB4 (107526629): LOW QUALITY PROTEIN: laminin subunit beta-4 [K06245]
- LAMC2 (107546249): laminin subunit gamma-2 [K06246]
- LAMC3 (107524677): laminin subunit gamma-3 [K06247]
- CHAD (107529842): chondroadherin [K06248]
- RELN (107542305): reelin isoform X1 [K06249; EC 3.4.21.-]
- SPP1 (107537117): osteopontin [K06250]
- VTN (107528756): vitronectin [K06251]
- TNC (107535445): tenascin [K06252]
- TNXB (107538944): tenascin-X [K06252]
- TNN (107543746): tenascin-N [K06252]
- TNR (107543769): tenascin-R [K06252]
- IBSP (107537112): bone sialoprotein 2 [K06253]
- AGRN (107544132): agrin [K06254]
- HSPG2 (107538321): basement membrane-specific heparan sulfate proteoglycan core protein [K06255]
- CD44 (107531981): CD44 antigen isoform X1 [K06256]
- SDC1 (107546364): syndecan-1 [K06257]
- SV2B (107525569): MFS transporter, VNT family, synaptic vesicle glycoprotein 2 [K06258]
- SV2C (107531213): MFS transporter, VNT family, synaptic vesicle glycoprotein 2 [K06258]
- SV2A (107539149): MFS transporter, VNT family, synaptic vesicle glycoprotein 2 [K06258]
- CD36 (107527173): platelet glycoprotein 4 [K06259]
- GP5 (107527361): platelet glycoprotein V [K06260]
- GP1BA (107528064): platelet glycoprotein Ib alpha chain [K06261]
- 107543949: platelet glycoprotein IX [K06263]
- GP6 (107541314): platelet glycoprotein VI [K06264]
- DAG1 (107529453): dystroglycan [K06265]
- CD47 (107523954): CD47 antigen (Rh-related antigen, integrin-associated signal transducer) [K06266]
- HMMR (107537881): hyaluronan-mediated motility receptor [K06267]
- ITGA2B (107528854): integrin alpha-IIb [K06476]
- ITGA1 (107526271): integrin alpha-1-like [K06480]
- ITGA2 (107527140): integrin alpha-2 [K06481]
- ITGA3 (107539175): integrin alpha-3 [K06482]
- ITGA4 (107546708): integrin alpha-4 [K06483]
- ITGA5 (107541067): integrin alpha-5 [K06484]
- ITGA6 (107530895): integrin alpha-6 isoform X1 [K06485]
- ITGAV (107536679): integrin alpha-V isoform X1 [K06487]
- ITGB3 (107530883): integrin beta-3 [K06493]
- ITGB4 (107536630): integrin beta-4 isoform X1 [K06525]
- ITGA7 (107538226): integrin alpha-7 isoform X1 [K06583]
- ITGA8 (107530252): integrin alpha-8 [K06584]
- ITGA10 (107529098): integrin alpha-10 isoform X1 [K06586]
- ITGA11 (107525841): integrin alpha-11 isoform X1 [K06587]
- ITGB5 (107527350): integrin beta-5 [K06588]
- ITGB6 (107523936): integrin beta-6 [K06589]
- ITGB7 (107528299): integrin beta-7 [K06590]
- ITGB8 (107540309): integrin beta-8 [K06591]
- NPNT (107545520): nephronectin [K06824]
- COL9A1 (107523880): collagen alpha-1(IX) chain isoform X1 [K08131]
- COL9A3 (107529178): collagen alpha-3(IX) chain isoform X1 [K08131]
- COL9A2 (107531189): collagen alpha-2(IX) chain isoform X1 [K08131]
- SDC4 (107530912): syndecan-4 isoform X1 [K16338]
- THBS1 (107543012): thrombospondin-1 isoform X1 [K16857]
- COL2A1 (107528223): collagen alpha-1(II) chain isoform X1 [K19719]
- DMP1 (107537111): dentin matrix acidic phosphoprotein 1 [K23328]
- FRAS1 (107537099): extracelluar matrix protein FRAS1 [K23379]
- FREM2 (107533974): FRAS1-related extracellular matrix protein 2 isoform X1 [K23380]
- FREM1 (107538199): FRAS1-related extracellular matrix protein 1 [K23380]
- DSPP (107537167): dentin sialophosphoprotein [K23573]
- MEPE (107537125): matrix extracellular phosphoglycoprotein [K26442]

This pathway is ECM-receptor interaction - Miniopterus natalensis (Natal long-fingered bat).
KEGG pathway mna04512
Class: Environmental Information Processing > Signaling molecules and interaction

The extracellular matrix (ECM) consists of a complex mixture of structural and functional macromolecules and serves an important role in tissue and organ morphogenesis and in the maintenance of cell and tissue structure and function. Specific interactions between cells and the ECM are mediated by transmembrane molecules, mainly integrins and perhaps also proteoglycans, CD36, or other cell-surface-associated components. These interactions lead to a direct or indirect control of cellular activities such as adhesion, migration, differentiation, proliferation, and apoptosis. In addition, integrins function as mechanoreceptors and provide a force-transmitting physical link between the ECM and the cytoskeleton. Integrins are a family of glycosylated, heterodimeric transmembrane adhesion receptors that consist of noncovalently bound alpha- and beta-subunits.
